# Protein export - Kosmotoga olearia
KEGG pathway kol03060
Organism: Kosmotoga olearia (Prokaryotes > Bacteria > Thermotogota > Kosmotoga)
Derived from the reference map by orthology, which does not show that the pathway is active here.
Class: Genetic Information Processing > Folding, sorting and degradation

[Genes]
* Kole_1882: preprotein translocase, SecY subunit [K03076]
* Kole_1844: preprotein translocase, SecE subunit [K03073]
* Kole_1498: preprotein translocase, SecG subunit [K03075]
* Kole_1611: protein-export membrane protein SecD [K03072]
* Kole_1612: protein-export membrane protein SecF [K03074]
* Kole_1610: preprotein translocase, YajC subunit [K03210]
* Kole_0255: 60 kDa inner membrane insertion protein [K03217]
* Kole_1913: preprotein translocase, SecA subunit [K03070; EC 7.4.2.8]
* Kole_1460: signal recognition particle protein [K03106; EC 3.6.5.4]
* ffs (Kole_R0010): SRP RNA; RNA component of signal recognitionparti cle [K01983]
* Kole_1710: signal recognition particle-docking protein FtsY [K03110]
* Kole_1467: signal peptidase I [K03100; EC 3.4.21.89]
* Kole_1934: lipoprotein signal peptidase [K03101; EC 3.4.23.36]
